LPS lipid A biosynthesis in Flavobacterium reichenbachii

Class: Bacterial outer membrane biogenesis. Proteins placed by automatic annotation (unreviewed entries).

Member: UDP-3-O-(3-hydroxymyristoyl)glucosamine N-acyltransferase (EC 2.3.1.191). Genes: lpxD (IW19_02920, A0A085ZJC8), lpxD (IW19_10140, A0A085ZN45)
  a UDP-3-O-[(3R)-3-hydroxyacyl]-alpha-D-glucosamine + a (3R)-hydroxyacyl-[ACP] = a UDP-2-N,3-O-bis[(3R)-3-hydroxyacyl]-alpha-D-glucosamine + holo-[ACP] + H(+) [RHEA:53836]
